Selenocompound metabolism - Bradyrhizobium diazoefficiens USDA 110
KEGG pathway bja00450
Organism: Bradyrhizobium diazoefficiens USDA 110 (Prokaryotes > Bacteria > Alphaproteobacteria > Bradyrhizobium)
Genes are placed on KEGG's reference pathway by orthology. The organism may not use every step.
Class: Metabolism > Metabolism of other amino acids

[Reactions]
  L-Selenocysteine => L-Alanine + Hydrogen selenide. L-Selenocysteine + Reduced acceptor <=> Hydrogen selenide + L-Alanine + Acceptor (R03599, EC 4.4.1.16). Catalysed by cysteine desulfurase / selenocysteine lyase: nifS (blr4342).
  Selenate => Adenylyl selenate. ATP + Selenate <=> Diphosphate + Adenylyl selenate (R04929, EC 2.7.7.4). Catalysed by bifunctional enzyme CysN/CysC: nodQ (bll1475); sulfate adenylyltransferase subunit 2: cysD (bll1476).
  L-Selenocystathionine => Selenohomocysteine. L-Selenocystathionine + H2O <=> Selenohomocysteine + Ammonia + Pyruvate (R04941, EC 4.4.1.13). Catalysed by cysteine-S-conjugate beta-lyase: metC (bll4445).
  Selenohomocysteine => L-Selenomethionine. Selenohomocysteine + 5-Methyltetrahydropteroyltri-L-glutamate <=> L-Selenomethionine + Tetrahydropteroyltri-L-glutamate (R09365, EC 2.1.1.13, 2.1.1.14). Catalysed by 5-methyltetrahydrofolate--homocysteine methyltransferase: metH (bll1418); 5-methyltetrahydropteroyltriglutamate--homocysteine methyltransferase: metE (blr5608), (EC_2.1.1.14) (blr2068).
  L-Selenomethionine => Methaneselenol. L-Selenomethionine + H2O <=> Methaneselenol + Ammonia + 2-Oxobutanoate (R04770, EC 4.4.1.11). Catalysed by methionine-gamma-lyase: mdeA (bll5911).
  L-Selenomethionine => Selenomethionyl-tRNA(Met). ATP + L-Selenomethionine + tRNA(Met) <=> AMP + Diphosphate + Selenomethionyl-tRNA(Met) (R04773, EC 6.1.1.10). Catalysed by methionyl-tRNA synthetase: metG (bll4516).
  Selenite => Hydrogen selenide. Hydrogen selenide + 3 NADP+ + 3 H2O <=> Selenite + 3 NADPH + 5 H+ (R03596, EC 1.8.1.9). Catalysed by thioredoxin reductase (NADPH): trxB (blr7381), bll5883, blr1248.
  Methylselenic acid => Methaneselenol. 2 NADPH + 2 H+ + Methylselenic acid <=> 2 NADP+ + 2 H2O + Methaneselenol (R09372, EC 1.8.1.9). Catalysed by thioredoxin reductase (NADPH): trxB, bll5883, blr1248.
